Pentose phosphate pathway in Wickerhamiella sorbophila

Class: Carbohydrate degradation. Proteins placed by automatic annotation (unreviewed entries).

Sub-pathway: D-ribose 5-phosphate from D-ribulose 5-phosphate (non-oxidative stage)
Step 1 of 1: ribose-5-phosphate isomerase (EC 5.3.1.6). Genes: B9G98_00266 (A0A2T0FCC6)
  aldehydo-D-ribose 5-phosphate = D-ribulose 5-phosphate [RHEA:14657]

Sub-pathway: D-glyceraldehyde 3-phosphate and beta-D-fructose 6-phosphate from D-ribose 5-phosphate and D-xylulose 5-phosphate (non-oxidative stage)
Step 2 of 3: transaldolase (EC 2.2.1.2). Genes: B9G98_03505 (A0A2T0FLN4)
  D-sedoheptulose 7-phosphate + D-glyceraldehyde 3-phosphate = D-erythrose 4-phosphate + beta-D-fructose 6-phosphate [RHEA:17053]

Sub-pathway: D-ribulose 5-phosphate from D-glucose 6-phosphate (oxidative stage)
Step 1 of 3: glucose-6-phosphate dehydrogenase (NADP(+)) (EC 1.1.1.49); glucose-6-phosphate dehydrogenase [NAD(P)(+)] (EC 1.1.1.363). Genes: B9G98_03331 (A0A2T0FL44)
  D-glucose 6-phosphate + NADP(+) = 6-phospho-D-glucono-1,5-lactone + NADPH + H(+) [RHEA:15841]
Step 3 of 3: phosphogluconate dehydrogenase (NADP(+)-dependent, decarboxylating) (EC 1.1.1.44). Genes: B9G98_03700 (A0A2T0FM72)
  6-phospho-D-gluconate + NADP(+) = D-ribulose 5-phosphate + CO2 + NADPH [RHEA:10116]

Sub-pathway: D-xylulose 5-phosphate from D-ribulose 5-phosphate (non-oxidative stage)
Step 1 of 1: ribulose-phosphate 3-epimerase (EC 5.1.3.1). Genes: B9G98_04403 (A0A2T0FP69)
  D-ribulose 5-phosphate = D-xylulose 5-phosphate [RHEA:13677]
